Organism: Chlamydomonas reinhardtii
Source: MapMan bin assignment (MapMan 3, JGI v5.5)

Genes assigned to this bin (8):
CHLRE_19g750597v5, CHLRE_17g705000v5, CHLRE_03g144484v5, CHLRE_02g114750v5, CHLRE_03g153150v5, CHLRE_02g074370v5, CHLRE_02g106650v5, CHLRE_03g169100v5

Further genes annotated to more specific terms (8):
CHLRE_07g348450v5, CHLRE_10g418900v5, CHLRE_01g048650v5, CHLRE_07g328900v5, CHLRE_02g145500v5, CHLRE_13g564500v5, CHLRE_01g031300v5, CHLRE_13g571700v5

MapMan bin: signalling > calcium;minor CHO metabolism > sugar alcohols;protein > postranslational modification
Parent bin: signalling > calcium;minor CHO metabolism > sugar alcohols;protein
Child terms with annotated genes: signalling > calcium;minor CHO metabolism > sugar alcohols;protein > postranslational modification > kinase;protein (7); signalling > calcium;minor CHO metabolism > sugar alcohols;protein > postranslational modification > kinase (1)
